Gut microbiome atlas model msp_1662: Pantothenate and CoA biosynthesis
Organism: unclassified Lachnospiraceae (metagenomic species pangenome msp_1662)
11 reactions.
The model file names no subsystems; reactions are grouped by the subsystem or pathway that their identifiers have in BiGG, VMH, KEGG or MetaCyc, so a group may be only a fragment of its pathway.

- 2 Pyruvate + H+ -> CO2 + ALCTT in the cytosol. 2-Acetolactate pyruvate-lyase (carboxylating) (EC 2.2.1.6, 4.1.3.18), no gene assigned.
- NADPH + H+ + ALCTT -> NADP + 2,3-Dihydroxy-isovalerate in the cytosol. 2,3-Dihydroxy-3-methylbutanoate:NADP+ oxidoreductase (isomerizing) (EC 1.1.1.86), no gene assigned.
- 2,3-Dihydroxy-isovalerate -> H2O + 3-Methyl-2-oxobutanoate in the cytosol. 2,3-Dihydroxy-3-methylbutanoate hydro-lyase (EC 4.2.1.9), no gene assigned.
- H2O + 3-Methyl-2-oxobutanoate + 5-10-Methylenetetrahydrofolate <-> Tetrahydrofolate + 2-Dehydropantoate in the cytosol. 5,10-Methylenetetrahydrofolate:3-methyl-2-oxobutanoate (EC 2.1.2.11), no gene assigned.
- ATP + Pantetheine -> ADP + Phosphopantetheine in the cytosol. ATP:pantothenate 4'-phosphotransferase (EC 2.7.1.33, 2.7.1.34), no gene assigned.
- ATP + Phosphopantetheine <-> PPi + Dephospho-CoA in the cytosol. ATP:pantetheine-4'-phosphate adenylyltransferase (EC 2.7.7.3), no gene assigned.
- ATP + Dephospho-CoA -> ADP + CoA in the cytosol. ATP:dephospho-CoA 3'-phosphotransferase (EC 2.7.1.24), no gene assigned.
- ATP + N-Pantothenoylcysteine <-> ADP + (R)-4'-Phosphopantothenoyl-L-cysteine in the cytosol. ATP:pantothenate 4'-phosphotransferase (EC 2.7.1.33), no gene assigned.
- H+ + (R)-4'-Phosphopantothenoyl-L-cysteine -> CO2 + Phosphopantetheine in the cytosol. N-[(R)-4'-Phosphopantothenoyl]-L-cysteine carboxy-lyase (EC 4.1.1.36), no gene assigned.
- ATP + PAN -> ADP + 4-phosphopantothenate in the cytosol. ATP:pantothenate 4'-phosphotransferase (EC 2.7.1.33), no gene assigned.
- CTP + L-Cysteine + 4-phosphopantothenate -> PPi + CMP + (R)-4'-Phosphopantothenoyl-L-cysteine in the cytosol. phosphopantothenate-cysteine ligase (EC 6.3.2.5), no gene assigned.